Pathway: Glycolysis / Gluconeogenesis - Anaerolineaceae bacterium oral taxon 439
KEGG pathway abao00010
Organism: Anaerolineaceae bacterium oral taxon 439 (Prokaryotes > Bacteria > Chloroflexota > unclassified Anaerolineaceae)
Projected from a reference pathway through KEGG orthologs, so not all of it need apply to this organism.
Class: Metabolism > Carbohydrate metabolism

Glycolysis is the process of converting glucose into pyruvate and generating small amounts of ATP (energy) and NADH (reducing power). It is a central pathway that produces important precursor metabolites: six-carbon compounds of glucose-6P and fructose-6P and three-carbon compounds of glycerone-P, glyceraldehyde-3P, glycerate-3P, phosphoenolpyruvate, and pyruvate. Acetyl-CoA, another important precursor metabolite, is produced by oxidative decarboxylation of pyruvate. When the enzyme genes of this pathway are examined in completely sequenced genomes, the reaction steps of three-carbon compounds from glycerone-P to pyruvate form a conserved core module, which is found in almost all organisms and which sometimes contains operon structures in bacterial genomes. Gluconeogenesis is a synthesis pathway of glucose from noncarbohydrate precursors. It is essentially a reversal of glycolysis with minor variations of alternative paths.

[Gluconeogenesis, oxaloacetate => fructose-6P (module M00003, complete in this genome)]
1) Oxaloacetate => Phosphoenolpyruvate. ATP + Oxaloacetate <=> ADP + Phosphoenolpyruvate + CO2 (R00341, EC 4.1.1.49). Catalysed by phosphoenolpyruvate carboxykinase (ATP): BEQ56_07585.
2) Phosphoenolpyruvate <=> 2-Phospho-D-glycerate. 2-Phospho-D-glycerate <=> Phosphoenolpyruvate + H2O (R00658, EC 4.2.1.11). Catalysed by enolase 1/2/3: BEQ56_11525.
3) 2-Phospho-D-glycerate <=> 3-Phospho-D-glycerate (R01518, EC 5.4.2.11, 5.4.2.12). Catalysed by 2,3-bisphosphoglycerate-independent phosphoglycerate mutase: BEQ56_00370; 2,3-bisphosphoglycerate-dependent phosphoglycerate mutase: BEQ56_07670.
4) 3-Phospho-D-glycerate <=> 3-Phospho-D-glyceroyl phosphate. ATP + 3-Phospho-D-glycerate <=> ADP + 3-Phospho-D-glyceroyl phosphate (R01512, EC 2.7.2.3). Catalysed by phosphoglycerate kinase: BEQ56_08945, BEQ56_09270.
5) 3-Phospho-D-glyceroyl phosphate <=> D-Glyceraldehyde 3-phosphate. D-Glyceraldehyde 3-phosphate + Orthophosphate + NAD+ <=> 3-Phospho-D-glyceroyl phosphate + NADH + H+ (R01061, EC 1.2.1.12, 1.2.1.59). Catalysed by glyceraldehyde 3-phosphate dehydrogenase (phosphorylating): BEQ56_09265; glyceraldehyde-3-phosphate dehydrogenase (NAD(P)+) (phosphorylating): BEQ56_08940. Alternatively: D-Glyceraldehyde 3-phosphate + Orthophosphate + NADP+ <=> 3-Phospho-D-glyceroyl phosphate + NADPH + H+ (R01063, EC 1.2.1.59). Catalysed by glyceraldehyde-3-phosphate dehydrogenase (NAD(P)+) (phosphorylating): BEQ56_08940.
6) D-Glyceraldehyde 3-phosphate <=> Glycerone phosphate (R01015, EC 5.3.1.1). Catalysed by triosephosphate isomerase (TIM): BEQ56_10520.
7) Glycerone phosphate + D-Glyceraldehyde 3-phosphate <=> D-Fructose 1,6-bisphosphate. D-Fructose 1,6-bisphosphate <=> Glycerone phosphate + D-Glyceraldehyde 3-phosphate (R01068, EC 4.1.2.13). Catalysed by fructose-bisphosphate aldolase, class II: BEQ56_00885, BEQ56_10315, kbaY (BEQ56_11340), BEQ56_11830, BEQ56_03795.
8) D-Fructose 1,6-bisphosphate => D-Fructose 6-phosphate. D-Fructose 1,6-bisphosphate + H2O <=> D-Fructose 6-phosphate + Orthophosphate (R00762, EC 3.1.3.11). Catalysed by fructose-1,6-bisphosphatase III: BEQ56_01250.

[Glycolysis (Embden-Meyerhof pathway), glucose => pyruvate (module M00001, partly present)]
1) alpha-D-Glucose => alpha-D-Glucose 6-phosphate. ATP + alpha-D-Glucose <=> ADP + alpha-D-Glucose 6-phosphate (R01786, EC 2.7.1.2). Catalysed by glucokinase: BEQ56_01270.
2) alpha-D-Glucose 6-phosphate <=> D-Fructose 6-phosphate (R13199, EC 5.3.1.9). Catalysed by glucose-6-phosphate isomerase, archaeal: BEQ56_09835; transaldolase / glucose-6-phosphate isomerase: BEQ56_05915.
3) D-Fructose 6-phosphate => D-Fructose 1,6-bisphosphate. ATP + D-Fructose 6-phosphate <=> ADP + D-Fructose 1,6-bisphosphate (R00756, EC 2.7.1.11). Catalysed by 6-phosphofructokinase 1: BEQ56_10765; ATP-dependent phosphofructokinase / diphosphate-dependent phosphofructokinase: BEQ56_03800, BEQ56_07050.
4) D-Fructose 1,6-bisphosphate <=> Glycerone phosphate + D-Glyceraldehyde 3-phosphate. Reaction R01068 (BEQ56_00885, BEQ56_10315, kbaY, BEQ56_11830, BEQ56_03795), as in step 7 of module M00003.
5) Glycerone phosphate <=> D-Glyceraldehyde 3-phosphate. Reaction R01015 (BEQ56_10520), as in step 6 of module M00003.
6) D-Glyceraldehyde 3-phosphate <=> 3-Phospho-D-glyceroyl phosphate. Reaction R01061 (BEQ56_09265, BEQ56_08940), as in step 5 of module M00003. Alternatively: Reaction R01063 (BEQ56_08940), as in step 5 of module M00003.
7) 3-Phospho-D-glyceroyl phosphate <=> 3-Phospho-D-glycerate. Reaction R01512 (BEQ56_08945, BEQ56_09270), as in step 4 of module M00003.
8) 3-Phospho-D-glycerate <=> 2-Phospho-D-glycerate. Reaction R01518 (BEQ56_00370, BEQ56_07670), as in step 3 of module M00003.
9) 2-Phospho-D-glycerate <=> Phosphoenolpyruvate. Reaction R00658 (BEQ56_11525), as in step 2 of module M00003.
10) Phosphoenolpyruvate => Pyruvate. Reaction R00200. No gene is listed for this step.

[Further reactions]
- Pyruvate <=> Acetyl-CoA. 2 Reduced ferredoxin + Acetyl-CoA + CO2 + 2 H+ <=> 2 Oxidized ferredoxin + Pyruvate + CoA (R01196, EC 1.2.7.1, 1.2.7.11). Catalysed by 2-oxoglutarate/2-oxoacid ferredoxin oxidoreductase subunit alpha: BEQ56_08160; 2-oxoglutarate/2-oxoacid ferredoxin oxidoreductase subunit beta: BEQ56_08155; pyruvate-ferredoxin/flavodoxin oxidoreductase: BEQ56_12160.
- Enzyme N6-(dihydrolipoyl)lysine <=> Enzyme N6-(lipoyl)lysine. Enzyme N6-(dihydrolipoyl)lysine + NAD+ <=> Enzyme N6-(lipoyl)lysine + NADH + H+ (R07618, EC 1.8.1.4). Catalysed by dihydrolipoyl dehydrogenase: BEQ56_00570.
- alpha-D-Glucose <=> beta-D-Glucose (R01602, EC 5.1.3.3). Catalysed by aldose 1-epimerase: BEQ56_08660, BEQ56_01010.
- beta-D-Glucose => beta-D-Glucose 6-phosphate. ATP + beta-D-Glucose <=> ADP + beta-D-Glucose 6-phosphate (R01600, EC 2.7.1.2). Catalysed by glucokinase: BEQ56_01270.
- alpha-D-Glucose 6-phosphate <=> beta-D-Glucose 6-phosphate (R02739, EC 5.3.1.9). Catalysed by glucose-6-phosphate isomerase, archaeal: BEQ56_09835; transaldolase / glucose-6-phosphate isomerase: BEQ56_05915.
- alpha-D-Glucose 6-phosphate <=> beta-D-Fructose 6-phosphate (R02740, EC 5.3.1.9). Catalysed by glucose-6-phosphate isomerase, archaeal: BEQ56_09835; transaldolase / glucose-6-phosphate isomerase: BEQ56_05915.
- D-Fructose 6-phosphate <=> D-Fructose 1,6-bisphosphate. Diphosphate + D-Fructose 6-phosphate <=> Orthophosphate + D-Fructose 1,6-bisphosphate (R00764, EC 2.7.1.90). Catalysed by ATP-dependent phosphofructokinase / diphosphate-dependent phosphofructokinase: BEQ56_03800, BEQ56_07050.
- Pyruvate <=> Phosphoenolpyruvate. ATP + Pyruvate + Orthophosphate <=> AMP + Phosphoenolpyruvate + Diphosphate (R00206, EC 2.7.9.1). Catalysed by pyruvate, orthophosphate dikinase: BEQ56_09135.
- Acetyl-CoA => Acetate. ATP + Acetate + CoA <=> ADP + Acetyl-CoA + Orthophosphate (R00229, EC 6.2.1.13). Catalysed by acetate---CoA ligase (ADP-forming): BEQ56_06445.
- Acetate => Acetyl-CoA. ATP + Acetate + CoA <=> AMP + Diphosphate + Acetyl-CoA (R00235, EC 6.2.1.1). Catalysed by acetyl-CoA synthetase: BEQ56_00165.
- (S)-Lactate <=> Pyruvate. (S)-Lactate + NAD+ <=> Pyruvate + NADH + H+ (R00703, EC 1.1.1.27). Catalysed by L-lactate dehydrogenase: BEQ56_04810.
- Ethanol <=> Acetaldehyde. Ethanol + NAD+ <=> Acetaldehyde + NADH + H+ (R00754, EC 1.1.1.1). Catalysed by acetaldehyde dehydrogenase / alcohol dehydrogenase: BEQ56_06260.
- D-Glucose 1-phosphate <=> alpha-D-Glucose 6-phosphate (R00959, EC 5.4.2.2). Catalysed by phosphoglucomutase: BEQ56_10280.

[Compounds on the reference map, across all species]
Pyruvate; Acetyl-CoA; D-Glucose; Acetate; Oxaloacetate; Thiamin diphosphate; Phosphoenolpyruvate; Acetaldehyde; D-Fructose 6-phosphate; D-Glucose 1-phosphate; Glycerone phosphate; D-Glyceraldehyde 3-phosphate; (S)-Lactate; 3-Phospho-D-glycerate; beta-D-Glucose; 3-Phospho-D-glyceroyl phosphate; alpha-D-Glucose; D-Fructose 1,6-bisphosphate; Ethanol; 2-Phospho-D-glycerate; alpha-D-Glucose 6-phosphate; 2,3-Bisphospho-D-glycerate; beta-D-Glucose 6-phosphate; Salicin; 2-(alpha-Hydroxyethyl)thiamine diphosphate; Arbutin; Arbutin 6-phosphate; Salicin 6-phosphate; Enzyme N6-(lipoyl)lysine; Enzyme N6-(dihydrolipoyl)lysine; [Dihydrolipoyllysine-residue acetyltransferase] S-acetyldihydrolipoyllysine

[Modules complete in this genome]
- Gluconeogenesis, oxaloacetate => fructose-6P (M00003)
- Pyruvate oxidation, pyruvate => acetyl-CoA (M00307)

[Related pathways]
- Citrate cycle (TCA cycle); Pentose phosphate pathway; Starch and sucrose metabolism; Pyruvate metabolism; Propanoate metabolism; Carbon fixation by Calvin cycle
